Protein translocation > peroxisome > importomer translocation system > receptor export system > PEX1-PEX6 membrane anchor component PEX26
Triticum aestivum, MapMan bin assignment (PLAZA 5.0)

Identifier: 23.4.1.5.2
Parent bin: Protein translocation > peroxisome > importomer translocation system > receptor export system

Genes assigned to this bin (3):
- LOC123167892 (protein APEM9)
- LOC123157065 (protein APEM9)
- LOC123148609 (protein APEM9)
